# Laptm4a
Organism: Rattus norvegicus (translated from human by orthology)
Evidence: text mining, prediction, high-throughput screens or automatic expansion of pathway diagrams; not curated as such by hand
Identifier: Q6P501
Protein name: Lysosomal-associated transmembrane protein 4A

Text-mined or predicted regulation:
1. Esr1 regulates transcription of Laptm4a [HTRIdb, PAZAR, DoRothEA confidence D; PMID 18414489]
2. Transcription factors without a cited paper, each regulates transcription of Laptm4a: A0A8I5ZMQ8, E2f4, Egr1, Ets1, Fos, Foxa1, Gata2, Gata3, Mitf, Spi1, Tfap2c [PAZAR, DoRothEA confidence D]; Hnf4a [ENCODE-proximal, PAZAR, DoRothEA confidence D]; Irf3 [ReMap, DoRothEA confidence D]